Organism: Hypericibacter terrae. Proteins placed by automatic annotation (unreviewed entries).

Sub-pathway: carbamoyl phosphate from L-arginine
Step 1 of 2: arginine deiminase (EC 3.5.3.6). Genes: arcA1 (FRZ44_18930, A0A5J6MGI7)
  L-arginine + H2O = L-citrulline + NH4(+) [RHEA:19597]

Pathway: L-arginine degradation via ADI pathway (amino-acid degradation) in Hypericibacter terrae.
